LPS core biosynthesis in Aliivibrio salmonicida LFI1238

Class: Bacterial outer membrane biogenesis. Proteins placed by automatic annotation (unreviewed entries).

Member: lipid IVA 3-deoxy-D-manno-octulosonic acid transferase (EC 2.4.99.12). Genes: kdtA (VSAL_I0162, B6EPB9)
  lipid IVA (E. coli) + CMP-3-deoxy-beta-D-manno-octulosonate = alpha-Kdo-(2->6)-lipid IVA (E. coli) + CMP + H(+) [RHEA:28066]
Member: 3-deoxy-D-manno-octulosonic acid kinase (EC 2.7.1.166). Genes: wavC (VSAL_I0182, B6EPD9)
  an alpha-Kdo-(2->6)-lipid IVA + ATP = a 4-O-phospho-alpha-Kdo-(2->6)-lipid IVA + ADP + H(+) [RHEA:74271]
